MapMan bin: Protein biosynthesis > organelle machinery > plastidial ribosome > large ribosomal subunit proteome > component psRPL33
Species: Triticum aestivum
Database: MapMan bin assignment (PLAZA 5.0)
Identifier: 17.7.2.1.28
Parent bin: Protein biosynthesis > organelle machinery > plastidial ribosome > large ribosomal subunit proteome

Genes assigned to this bin (14):
TraesCS3B03G0447700, TraesCS5D03G0846900, TraesCSU03G0344500, TraesCS2D03G0626800, TraesCS1D03G0440100, rpl33, TraesCS5D03G0017500, TraesCS4D03G0073900, TraesCS5B03G0439000, TraesCS2A03G0180500, TraesCS6D03G0763400, TraesCSU03G0508200, TraesCS1D03G1000300, TraesCS7B03G0515600
